One subsystem of EMBL GEMs Mycobacterium obuense DSM 44075, a genome-scale metabolic model of Mycobacterium obuense DSM 44075: 6 reactions and 3 genes.
The model file names no subsystems; reactions are grouped by the subsystem or pathway that their identifiers have in BiGG, VMH, KEGG or MetaCyc, so a group may be only a fragment of its pathway.

- H2O + NAD+ + Propanal -> 2 H+ + NADH + Propionate (n-C3:0) in the cytosol. Aldehyde dehydrogenase  propanal  NAD, encoded by WP_048421689.1.
- H2O + NAD+ + Aminoacetaldehyde -> Glycine + H+ + NADH in the cytosol. Aldehyde dehydrogenase  aminoacetaldehyde  NAD, encoded by WP_048421689.1.
- H2O + NAD+ + Hexanal -> 2 H+ + Hexanoate (n-C6:0) + NADH in the cytosol. Aldehyde dehydrogenase  hexanal  NAD (EC 1.2.1.3, 1.2.1.36, 1.2.1.48), encoded by WP_048421689.1.
- H2O + Formamide -> Formate + Ammonium in the cytosol. FORAMD (EC 3.5.1.49), encoded by WP_048424081.1 or WP_082164132.1.
- 2-Methylcitrate <-> Methylisocitrate in the cytosol. Methyl cis aconitase, no gene assigned.
- Beta D glucose 6 phosphate <-> Beta D Glucose 1 phosphate in the cytosol. B phosphoglucomutase (EC 5.4.2.6), no gene assigned.

Genes: WP_048421689.1, WP_048424081.1, WP_082164132.1

Subsystem: Carbohydrates and related molecules